A KEGG organism pathway
Organism: Candidatus Atelocyanobacterium thalassa (Prokaryotes > Bacteria > Cyanobacteriota > Atelocyanobacterium)
The steps and any description are KEGG's general ones. This genome's genes are matched to them by orthology.

## Reaction sequence 1
1. UDP-glucose => UDP-glucuronate. UDP-glucose + H2O + 2 NAD+ <=> UDP-glucuronate + 2 NADH + 2 H+ (R00286, EC 1.1.1.22). Catalysed by UDPglucose 6-dehydrogenase: UCYN_11770.
2. UDP-glucuronate <=> UDP-D-galacturonate (R01385, EC 5.1.3.6). Catalysed by UDP-glucuronate 4-epimerase: UCYN_12340.

## Further reactions
  D-Glucuronolactone <=> D-Glucarate. D-Glucuronolactone + NAD+ + 2 H2O <=> D-Glucarate + NADH + H+ (R02957, EC 1.2.1.3). Catalysed by aldehyde dehydrogenase (NAD+): UCYN_10920.
  2,5-Dioxopentanoate <=> 2-Oxoglutarate. 2,5-Dioxopentanoate + NADP+ + H2O <=> 2-Oxoglutarate + NADPH + H+ (R00264, EC 1.2.1.3). Catalysed by aldehyde dehydrogenase (NAD+): UCYN_10920.

This pathway is Ascorbate and aldarate metabolism - Candidatus Atelocyanobacterium thalassa.
KEGG pathway cyu00053
Class: Metabolism > Carbohydrate metabolism

## Modules complete in this genome
  UDP-GlcA/GalA biosynthesis, UDP-Glc => UDP-GlcA => UDP-GalA (M00999)
